Pyrimidine metabolism - Bacillus mobilis
KEGG pathway bmob00240
Organism: Bacillus mobilis (Prokaryotes > Bacteria > Bacilli > Bacillus)
Genes are placed on KEGG's reference pathway by orthology. The organism may not use every step.
Class: Metabolism > Nucleotide metabolism

## Pyrimidine ribonucleotide biosynthesis, UMP => UDP/UTP,CDP/CTP (module M00052, complete in this genome)
1) UMP <=> UDP. ATP + UMP <=> ADP + UDP (R00158, EC 2.7.4.22). Catalysed by uridylate kinase: MLA2C4_09135, MLA2C4_19995.
2) UDP <=> UTP. ATP + UDP <=> ADP + UTP (R00156, EC 2.7.4.6). Catalysed by nucleoside-diphosphate kinase: MLA2C4_07970.
3) UTP => CTP. ATP + UTP + Ammonia <=> ADP + Orthophosphate + CTP (R00571, EC 6.3.4.2). Catalysed by CTP synthase: MLA2C4_27640. Alternatively: ATP + UTP + L-Glutamine + H2O <=> ADP + Orthophosphate + CTP + L-Glutamate (R00573, EC 6.3.4.2). Catalysed by CTP synthase: MLA2C4_27640.
4) CTP <=> CDP. ATP + CDP <=> ADP + CTP (R00570, EC 2.7.4.6). Catalysed by nucleoside-diphosphate kinase: MLA2C4_07970.

## De novo pyrimidine biosynthesis, glutamine (+ PRPP) => UMP (module M00051, partly present)
1) L-Glutamine => Carbamoyl phosphate. 2 ATP + L-Glutamine + HCO3- + H2O <=> 2 ADP + Orthophosphate + L-Glutamate + Carbamoyl phosphate (R00575, EC 6.3.5.5). Catalysed by carbamoyl-phosphate synthase large subunit: MLA2C4_19270, MLA2C4_20315; carbamoyl-phosphate synthase small subunit: MLA2C4_20320.
2) Carbamoyl phosphate => N-Carbamoyl-L-aspartate. Carbamoyl phosphate + L-Aspartate <=> Orthophosphate + N-Carbamoyl-L-aspartate (R01397, EC 2.1.3.2). Catalysed by aspartate carbamoyltransferase catalytic subunit: MLA2C4_20330.
3) N-Carbamoyl-L-aspartate <=> (S)-Dihydroorotate. (S)-Dihydroorotate + H2O <=> N-Carbamoyl-L-aspartate (R01993, EC 3.5.2.3). Catalysed by dihydroorotase: MLA2C4_20325, MLA2C4_25225.
4) (S)-Dihydroorotate <=> Orotate. (S)-Dihydroorotate + NAD+ <=> Orotate + H+ + NADH (R01869, EC 1.3.1.14). Catalysed by dihydroorotate dehydrogenase electron transfer subunit: MLA2C4_20310; dihydroorotate dehydrogenase (NAD+) catalytic subunit: MLA2C4_20305.
5) Orotate + 5-Phospho-alpha-D-ribose 1-diphosphate <=> Orotidine 5'-phosphate. Orotidine 5'-phosphate + Diphosphate <=> Orotate + 5-Phospho-alpha-D-ribose 1-diphosphate (R01870, EC 2.4.2.10). Catalysed by orotate phosphoribosyltransferase: MLA2C4_20295.
6) Orotidine 5'-phosphate => UMP. Orotidine 5'-phosphate <=> UMP + CO2 (R00965, EC 4.1.1.23). Catalysed by orotidine-5'-phosphate decarboxylase: MLA2C4_20300.

## Pyrimidine deoxyribonucleotide biosynthesis, UDP => dTTP (module M00938, partly present)
1) UDP => dUDP. dUDP + Thioredoxin disulfide + H2O <=> Thioredoxin + UDP (R02018, EC 1.17.4.1). Catalysed by ribonucleoside-diphosphate reductase beta chain: nrdF (MLA2C4_07180).
2) dUDP <=> dUTP. ATP + dUDP <=> ADP + dUTP (R02331, EC 2.7.4.6). Catalysed by nucleoside-diphosphate kinase: MLA2C4_07970.
3) dUTP => dUMP. Reaction R02100. No gene is listed for this step.
4) dUMP => dTMP. dUMP + 5,10-Methylenetetrahydrofolate <=> Dihydrofolate + dTMP (R02101, EC 2.1.1.45). Catalysed by thymidylate synthase: MLA2C4_11195.
5) dTMP => dTDP. ATP + dTMP <=> ADP + dTDP (R02094, EC 2.7.4.9). Catalysed by dTMP kinase: MLA2C4_00185.
6) dTDP <=> dTTP. ATP + dTDP <=> ADP + dTTP (R02093, EC 2.7.4.6). Catalysed by nucleoside-diphosphate kinase: MLA2C4_07970.

## Deoxyribonucleotide biosynthesis, ADP/GDP/CDP/UDP => dATP/dGTP/dCTP/dUTP (module M00053, partly present)
1) ADP => dADP. dADP + Thioredoxin disulfide + H2O <=> Thioredoxin + ADP (R02017, EC 1.17.4.1). Catalysed by ribonucleoside-diphosphate reductase beta chain: nrdF.
2) dADP => dATP. ATP + dADP <=> ADP + dATP (R01137, EC 2.7.4.6). Catalysed by nucleoside-diphosphate kinase: MLA2C4_07970.
3) New starting compound: GDP => dGDP. dGDP + Thioredoxin disulfide + H2O <=> GDP + Thioredoxin (R02019, EC 1.17.4.1). Catalysed by ribonucleoside-diphosphate reductase beta chain: nrdF.
4) dGDP => dGTP. ATP + dGDP <=> ADP + dGTP (R01857, EC 2.7.4.6). Catalysed by nucleoside-diphosphate kinase: MLA2C4_07970.
5) New starting compound: CDP => dCDP. dCDP + Thioredoxin disulfide + H2O <=> Thioredoxin + CDP (R02024, EC 1.17.4.1). Catalysed by ribonucleoside-diphosphate reductase beta chain: nrdF.
6) dCDP <=> dCTP. ATP + dCDP <=> ADP + dCTP (R02326, EC 2.7.4.6). Catalysed by nucleoside-diphosphate kinase: MLA2C4_07970.
7) New starting compound: UDP => dUDP. Reaction R02018 (nrdF), as in step 1 of module M00938.
8) dUDP <=> dUTP. Reaction R02331 (MLA2C4_07970), as in step 2 of module M00938.

## Further reactions
  Uracil => UMP. UMP + Diphosphate <=> Uracil + 5-Phospho-alpha-D-ribose 1-diphosphate (R00966, EC 2.4.2.9). Catalysed by uracil phosphoribosyltransferase: MLA2C4_27510; pyrimidine operon attenuation protein / uracil phosphoribosyltransferase: MLA2C4_20340.
  UMP => Uridine. UMP + H2O <=> Uridine + Orthophosphate (R00963, EC 3.1.3.5). Catalysed by 5'-nucleotidase: MLA2C4_21460; 5'-nucleotidase / UDP-sugar diphosphatase: MLA2C4_16485.
  Uridine => UMP. ATP + Uridine <=> ADP + UMP (R00964, EC 2.7.1.48). Catalysed by uridine kinase: MLA2C4_15835, MLA2C4_16755, MLA2C4_22850.
  Uridine => UMP. UTP + Uridine <=> UDP + UMP (R00967). Catalysed by uridine kinase: MLA2C4_15835, MLA2C4_16755, MLA2C4_22850.
  Uridine => UMP. GTP + Uridine <=> GDP + UMP (R00968, EC 2.7.1.48). Catalysed by uridine kinase: MLA2C4_15835, MLA2C4_16755, MLA2C4_22850.
  Uridine => UMP. ITP + Uridine <=> IDP + UMP (R00970). Catalysed by uridine kinase: MLA2C4_15835, MLA2C4_16755, MLA2C4_22850.
  Uridine <=> Uracil. Uridine + Orthophosphate <=> Uracil + alpha-D-Ribose 1-phosphate (R01876, EC 2.4.2.2). Catalysed by pyrimidine-nucleoside phosphorylase: MLA2C4_09630, MLA2C4_21380.
  Uridine => UMP. dGTP + Uridine <=> dGDP + UMP (R01880). Catalysed by uridine kinase: MLA2C4_15835, MLA2C4_16755, MLA2C4_22850.
  Uridine => UMP. dTTP + Uridine <=> dTDP + UMP (R02097). Catalysed by uridine kinase: MLA2C4_15835, MLA2C4_16755, MLA2C4_22850.
  Uridine => UMP. dCTP + Uridine <=> dCDP + UMP (R02327). Catalysed by uridine kinase: MLA2C4_15835, MLA2C4_16755, MLA2C4_22850.
  Uridine => UMP. dUTP + Uridine <=> dUDP + UMP (R02332). Catalysed by uridine kinase: MLA2C4_15835, MLA2C4_16755, MLA2C4_22850.
  dUMP => dUDP. ATP + dUMP <=> ADP + dUDP (R02098, EC 2.7.4.9). Catalysed by dTMP kinase: MLA2C4_00185.
  dUMP => Deoxyuridine. dUMP + H2O <=> Deoxyuridine + Orthophosphate (R02102, EC 3.1.3.5). Catalysed by 5'-nucleotidase: MLA2C4_21460; 5'-nucleotidase / UDP-sugar diphosphatase: MLA2C4_16485.
  Deoxyuridine => dUMP. ATP + Deoxyuridine <=> ADP + dUMP (R02099, EC 2.7.1.21). Catalysed by thymidine kinase: MLA2C4_27595.
  Deoxyuridine <=> Uracil. Deoxyuridine + Orthophosphate <=> Uracil + 2-Deoxy-D-ribose 1-phosphate (R02484, EC 2.4.2.2). Catalysed by pyrimidine-nucleoside phosphorylase: MLA2C4_09630, MLA2C4_21380.
  dTMP => Thymidine. dTMP + H2O <=> Thymidine + Orthophosphate (R01569, EC 3.1.3.5). Catalysed by 5'-nucleotidase: MLA2C4_21460; 5'-nucleotidase / UDP-sugar diphosphatase: MLA2C4_16485.
  Thymidine => dTMP. ATP + Thymidine <=> ADP + dTMP (R01567, EC 2.7.1.21). Catalysed by thymidine kinase: MLA2C4_27595.
  Thymidine <=> Thymine + 2-Deoxy-D-ribose 1-phosphate. Thymidine + Orthophosphate <=> Thymine + 2-Deoxy-D-ribose 1-phosphate (R01570, EC 2.4.2.2). Catalysed by pyrimidine-nucleoside phosphorylase: MLA2C4_09630, MLA2C4_21380.
  dTTP => dTMP. dTTP + H2O <=> dTMP + Diphosphate (R11323, EC 3.6.1.-). Catalysed by nucleoside triphosphate pyrophosphatase: MLA2C4_23220.
  UTP => UMP. UTP + H2O <=> UMP + Diphosphate (R00662, EC 3.6.1.-). Catalysed by nucleoside triphosphate pyrophosphatase: MLA2C4_23220.
  UTP => dUTP. UTP + Formate <=> dUTP + CO2 + H2O (R11635, EC 1.1.98.6). Catalysed by ribonucleoside-triphosphate reductase (formate): MLA2C4_18710.
  CTP => CMP. CTP + H2O <=> CMP + Diphosphate (R00515, EC 3.6.1.-). Catalysed by nucleoside triphosphate pyrophosphatase: MLA2C4_23220.
  Cytosine <=> Cytidine. Cytidine + Orthophosphate <=> Cytosine + alpha-D-Ribose 1-phosphate (R02296, EC 2.4.2.2). Catalysed by pyrimidine-nucleoside phosphorylase: MLA2C4_09630, MLA2C4_21380.
  Cytidine => CMP. ATP + Cytidine <=> ADP + CMP (R00513, EC 2.7.1.48). Catalysed by uridine kinase: MLA2C4_15835, MLA2C4_16755, MLA2C4_22850.
  CMP => Cytidine. CMP + H2O <=> Cytidine + Orthophosphate (R00511, EC 3.1.3.5). Catalysed by 5'-nucleotidase: MLA2C4_21460; 5'-nucleotidase / UDP-sugar diphosphatase: MLA2C4_16485.
  Cytidine => CMP. UTP + Cytidine <=> UDP + CMP (R00516). Catalysed by uridine kinase: MLA2C4_15835, MLA2C4_16755, MLA2C4_22850.
  CMP <=> CDP. ATP + CMP <=> ADP + CDP (R00512, EC 2.7.4.25). Catalysed by CMP/dCMP kinase: MLA2C4_07880.
  dCMP => dUMP. dCMP + H2O <=> dUMP + Ammonia (R01663, EC 3.5.4.12). Catalysed by dCMP deaminase: MLA2C4_22590.
  dCMP => Deoxycytidine. dCMP + H2O <=> Deoxycytidine + Orthophosphate (R01664, EC 3.1.3.5). Catalysed by 5'-nucleotidase: MLA2C4_21460; 5'-nucleotidase / UDP-sugar diphosphatase: MLA2C4_16485.
  Deoxycytidine => dCMP. ATP + Deoxycytidine <=> ADP + dCMP (R01666, EC 2.7.1.74). Catalysed by deoxyadenosine/deoxycytidine kinase: MLA2C4_00100.
  dCMP <=> dCDP. ATP + dCMP <=> ADP + dCDP (R01665, EC 2.7.4.25). Catalysed by CMP/dCMP kinase: MLA2C4_07880.
  2'-Deoxy-5-hydroxymethylcytidine-5'-diphosphate => 2'-Deoxy-5-hydroxymethylcytidine-5'-triphosphate. 2'-Deoxy-5-hydroxymethylcytidine-5'-diphosphate + ATP <=> 2'-Deoxy-5-hydroxymethylcytidine-5'-triphosphate + ADP (R00139, EC 2.7.4.6). Catalysed by nucleoside-diphosphate kinase: MLA2C4_07970.
  Deoxycytidine => Deoxyuridine. Deoxycytidine + H2O <=> Deoxyuridine + Ammonia (R02485, EC 3.5.4.5). Catalysed by cytidine deaminase: MLA2C4_09635, MLA2C4_15105, MLA2C4_18010, MLA2C4_22465.
  Cytidine => CMP. GTP + Cytidine <=> GDP + CMP (R00517, EC 2.7.1.48). Catalysed by uridine kinase: MLA2C4_15835, MLA2C4_16755, MLA2C4_22850.
  Cytidine => CMP. dATP + Cytidine <=> dADP + CMP (R01548). Catalysed by uridine kinase: MLA2C4_15835, MLA2C4_16755, MLA2C4_22850.
  Cytidine => Uridine. Cytidine + H2O <=> Uridine + Ammonia (R01878, EC 3.5.4.5). Catalysed by cytidine deaminase: MLA2C4_09635, MLA2C4_15105, MLA2C4_18010, MLA2C4_22465.
  Cytidine => CMP. dGTP + Cytidine <=> dGDP + CMP (R02091). Catalysed by uridine kinase: MLA2C4_15835, MLA2C4_16755, MLA2C4_22850.
  Cytidine => CMP. dCTP + Cytidine <=> dCDP + CMP (R02371). Catalysed by uridine kinase: MLA2C4_15835, MLA2C4_16755, MLA2C4_22850.
  Cytidine => CMP. dUTP + Cytidine <=> dUDP + CMP (R02372). Catalysed by uridine kinase: MLA2C4_15835, MLA2C4_16755, MLA2C4_22850.
  CTP => dCTP. CTP + Formate <=> dCTP + CO2 + H2O (R11636, EC 1.1.98.6). Catalysed by ribonucleoside-triphosphate reductase (formate): MLA2C4_18710.
  2',3'-Cyclic UMP => 3'-UMP. 2',3'-Cyclic UMP + H2O <=> 3'-UMP (R03538, EC 3.1.4.16). Catalysed by 2',3'-cyclic-nucleotide 2'-phosphodiesterase / 3'-nucleotidase: MLA2C4_19190, MLA2C4_21575; 2',3'-cyclic-nucleotide 2'-phosphodiesterase: MLA2C4_19750.
  3'-UMP => Uridine. 3'-UMP + H2O <=> Uridine + Orthophosphate (R01877, EC 3.1.3.6). Catalysed by 2',3'-cyclic-nucleotide 2'-phosphodiesterase / 3'-nucleotidase: MLA2C4_19190, MLA2C4_21575.
  2',3'-Cyclic CMP => 3'-CMP. 2',3'-Cyclic CMP + H2O <=> 3'-CMP (R03929, EC 3.1.4.16). Catalysed by 2',3'-cyclic-nucleotide 2'-phosphodiesterase / 3'-nucleotidase: MLA2C4_19190, MLA2C4_21575; 2',3'-cyclic-nucleotide 2'-phosphodiesterase: MLA2C4_19750.
  3'-CMP => Cytidine. 3'-CMP + H2O <=> Cytidine + Orthophosphate (R02370, EC 3.1.3.6). Catalysed by 2',3'-cyclic-nucleotide 2'-phosphodiesterase / 3'-nucleotidase: MLA2C4_19190, MLA2C4_21575.

## Modules complete in this genome
  Pyrimidine ribonucleotide biosynthesis, UMP => UDP/UTP,CDP/CTP (M00052)
